# RNA biosynthesis > transcriptional regulation > Homeobox  transcription factor superfamily > transcription factor (BEL)

Organism: Carpinus fangiana
Source: MapMan bin assignment (PLAZA 5.0)

Genes assigned to this bin (7):
Cfa004250 Cfa005061 Cfa011293 Cfa012196 Cfa013882 Cfa013883 Cfa017307

Identifier: 15.5.3.5
Parent bin: RNA biosynthesis > transcriptional regulation > Homeobox  transcription factor superfamily
